Polyketide sugar unit biosynthesis - Oceanobacillus kimchii
KEGG pathway okm00523
Organism: Oceanobacillus kimchii (Prokaryotes > Bacteria > Bacilli > Oceanobacillus)
Genes are placed on KEGG's reference pathway by orthology. The organism may not use every step.
Only part of this genome's gene assignments is listed here.
Class: Metabolism > Metabolism of terpenoids and polyketides

Reactions
dTDP-glucose => dTDP-4-oxo-6-deoxy-D-glucose. dTDP-glucose <=> dTDP-4-oxo-6-deoxy-D-glucose + H2O (R06513, EC 4.2.1.46). Catalysed by dTDP-glucose 4,6-dehydratase: rfbB (ACN6MR_12480).
